A KEGG organism pathway
Organism: Beta vulgaris (sugar beet) (Eukaryotes > Plants > Eudicots > Goosefoot family)
The steps and any description are KEGG's general ones. This genome's genes are matched to them by orthology.

## Genes
LOC104889482 (104889482): DNA polymerase I A [K02335; EC 2.7.7.7]
LOC104883468 (104883468): RING-box protein 1a [K03868; EC 2.3.2.32]
LOC104899743 (104899743): RING-box protein 1a [K03868; EC 2.3.2.32]
104883798: cullin-4 [K10609]
104901181: DNA damage-binding protein 1 [K10610]
104902748: protein DAMAGED DNA-BINDING 2 [K10140]
LOC104895439 (104895439): DNA repair protein RAD4 [K10838]
LOC104907981 (104907981): probable ubiquitin receptor RAD23a [K10839]
LOC104905940 (104905940): ubiquitin receptor RAD23d [K10839]
LOC104896513 (104896513): ubiquitin receptor RAD23c [K10839]
104902089: DNA excision repair protein ERCC-8 [K10570]
LOC104894721 (104894721): protein CHROMATIN REMODELING 8 [K10841]
LOC104893694 (104893694): cyclin-dependent kinase D-1 [K02202; EC 2.7.11.22, 2.7.11.23]
LOC104901737 (104901737): hypothetical protein [K10842]
LOC104890810 (104890810): cyclin-H1-1 [K06634]
LOC104892522 (104892522): DNA repair helicase XPB1 [K10843; EC 5.6.2.4]
LOC104897080 (104897080): DNA repair helicase XPD [K10844; EC 5.6.2.3]
104886689: RNA polymerase II transcription factor B subunit 5-like [K10845]
LOC104891402 (104891402): RNA polymerase II transcription factor B subunit 5-like [K10845]
LOC104898151 (104898151): hypothetical protein [K10845]
LOC104902675 (104902675): probable RNA polymerase II transcription factor B subunit 1-1 [K03141]
LOC104884127 (104884127): general transcription factor IIH subunit 2 [K03142]
LOC104891113 (104891113): RNA polymerase II transcription factor B subunit 4 [K03143]
LOC104900717 (104900717): RNA polymerase II transcription factor B subunit 2 [K03144]
LOC104889188 (104889188): DNA repair protein UVH3 [K10846]
104884669: replication protein A 70 kDa DNA-binding subunit A [K07466]
104893066: replication protein A 70 kDa DNA-binding subunit A [K07466]
104907896: replication protein A 70 kDa DNA-binding subunit B [K07466]
LOC104902405 (104902405): replication protein A 32 kDa subunit B [K10739]
LOC104886674 (104886674): replication protein A 32 kDa subunit A [K10739]
LOC104887682 (104887682): replication protein A 14 kDa subunit B-like [K10740]
LOC104892834 (104892834): DNA repair endonuclease UVH1 [K10848; EC 3.1.-.-]
LOC104907763 (104907763): DNA excision repair protein ERCC-1 [K10849]
LOC104890594 (104890594): DNA polymerase delta catalytic subunit [K02327; EC 2.7.7.7]
LOC104889194 (104889194): DNA polymerase delta small subunit [K02328]
LOC104891331 (104891331): hypothetical protein [K03504]
LOC104890137 (104890137): DNA polymerase delta subunit 4 [K03505]
LOC104900347 (104900347): DNA polymerase epsilon catalytic subunit A [K02324; EC 2.7.7.7]
LOC104888021 (104888021): DNA polymerase epsilon subunit B [K02325; EC 2.7.7.7]
104900308: DNA polymerase epsilon subunit 3 [K02326; EC 2.7.7.7]
LOC104894393 (104894393): proliferating cell nuclear antigen-like [K04802]
LOC104903846 (104903846): proliferating cell nuclear antigen [K04802]
LOC104900019 (104900019): proliferating cell nuclear antigen [K04802]
LOC104896137 (104896137): replication factor C subunit 1 [K10754]
LOC104887304 (104887304): replication factor C subunit 2 [K10755]
LOC104892328 (104892328): replication factor C subunit 2 [K10755]
LOC104908347 (104908347): replication factor C subunit 3 [K10756]
LOC104891078 (104891078): replication factor C subunit 3 [K10756]
LOC104902910 (104902910): DNA ligase 1-like [K10747; EC 6.5.1.1, 6.5.1.6, 6.5.1.7]

This pathway is Nucleotide excision repair - Beta vulgaris (sugar beet).
KEGG pathway bvg03420
Class: Genetic Information Processing > Replication and repair
